Fatty acid degradation - Saccharomonospora xinjiangensis
KEGG pathway sacc00071
Organism: Saccharomonospora xinjiangensis (Prokaryotes > Bacteria > Actinomycetota > Saccharomonospora)
Derived from the reference map by orthology, which does not show that the pathway is active here.
Class: Metabolism > Lipid metabolism

beta-Oxidation (module M00087, complete in this genome):
Step 1: Palmitoyl-CoA => trans-Hexadec-2-enoyl-CoA. Palmitoyl-CoA + FAD <=> trans-Hexadec-2-enoyl-CoA + FADH2 (R01279, EC 1.3.3.6, 1.3.8.7, 1.3.8.8). Catalysed by acyl-CoA oxidase: acrC3 (EYD13_17575); acyl-CoA dehydrogenase: mmgC3 (EYD13_09370), bbsG (EYD13_09425), acdA3 (EYD13_16815), acdA4 (EYD13_18570); long-chain-acyl-CoA dehydrogenase: mmgC5 (EYD13_13765).
Step 2: trans-Hexadec-2-enoyl-CoA <=> (S)-3-Hydroxyhexadecanoyl-CoA. (S)-3-Hydroxyhexadecanoyl-CoA <=> trans-Hexadec-2-enoyl-CoA + H2O (R04738, EC 4.2.1.17). Catalysed by enoyl-CoA hydratase: EYD13_15670; 3-hydroxyacyl-CoA dehydrogenase / enoyl-CoA hydratase / 3-hydroxybutyryl-CoA epimerase: fadJ (EYD13_16795).
Step 3: (S)-3-Hydroxyhexadecanoyl-CoA <=> 3-Oxopalmitoyl-CoA. (S)-3-Hydroxyhexadecanoyl-CoA + NAD+ <=> 3-Oxopalmitoyl-CoA + NADH + H+ (R04737, EC 1.1.1.35). Catalysed by 3-hydroxyacyl-CoA dehydrogenase / enoyl-CoA hydratase / 3-hydroxybutyryl-CoA epimerase: fadJ.
Step 4: 3-Oxopalmitoyl-CoA <=> Tetradecanoyl-CoA + Acetyl-CoA. Tetradecanoyl-CoA + Acetyl-CoA <=> CoA + 3-Oxopalmitoyl-CoA (R03991, EC 2.3.1.16). Catalysed by acetyl-CoA acyltransferase: fadA1 (EYD13_12070).
Step 5: Tetradecanoyl-CoA => trans-Tetradec-2-enoyl-CoA. Tetradecanoyl-CoA + FAD <=> trans-Tetradec-2-enoyl-CoA + FADH2 (R03990, EC 1.3.3.6, 1.3.8.7, 1.3.8.8). Catalysed by acyl-CoA oxidase: acrC3; acyl-CoA dehydrogenase: mmgC3, bbsG, acdA3, acdA4; long-chain-acyl-CoA dehydrogenase: mmgC5.
Step 6: trans-Tetradec-2-enoyl-CoA <=> (S)-3-Hydroxytetradecanoyl-CoA. (S)-3-Hydroxytetradecanoyl-CoA <=> trans-Tetradec-2-enoyl-CoA + H2O (R04740, EC 4.2.1.17). Catalysed by enoyl-CoA hydratase: EYD13_15670; 3-hydroxyacyl-CoA dehydrogenase / enoyl-CoA hydratase / 3-hydroxybutyryl-CoA epimerase: fadJ.
Step 7: (S)-3-Hydroxytetradecanoyl-CoA <=> 3-Oxotetradecanoyl-CoA. (S)-3-Hydroxytetradecanoyl-CoA + NAD+ <=> 3-Oxotetradecanoyl-CoA + NADH (R04739, EC 1.1.1.35). Catalysed by 3-hydroxyacyl-CoA dehydrogenase / enoyl-CoA hydratase / 3-hydroxybutyryl-CoA epimerase: fadJ.
Step 8: 3-Oxotetradecanoyl-CoA <=> Lauroyl-CoA + Acetyl-CoA. Lauroyl-CoA + Acetyl-CoA <=> CoA + 3-Oxotetradecanoyl-CoA (R03858, EC 2.3.1.16). Catalysed by acetyl-CoA acyltransferase: fadA1.
Step 9: Lauroyl-CoA => 2-trans-Dodecenoyl-CoA. Lauroyl-CoA + FAD <=> 2-trans-Dodecenoyl-CoA + FADH2 (R03857, EC 1.3.3.6, 1.3.8.7, 1.3.8.8). Catalysed by acyl-CoA oxidase: acrC3; acyl-CoA dehydrogenase: mmgC3, bbsG, acdA3, acdA4; long-chain-acyl-CoA dehydrogenase: mmgC5.
Step 10: 2-trans-Dodecenoyl-CoA <=> (S)-3-Hydroxydodecanoyl-CoA. (S)-3-Hydroxydodecanoyl-CoA <=> 2-trans-Dodecenoyl-CoA + H2O (R04170, EC 4.2.1.17). Catalysed by enoyl-CoA hydratase: EYD13_15670; 3-hydroxyacyl-CoA dehydrogenase / enoyl-CoA hydratase / 3-hydroxybutyryl-CoA epimerase: fadJ.
Step 11: (S)-3-Hydroxydodecanoyl-CoA <=> 3-Oxododecanoyl-CoA. (S)-3-Hydroxydodecanoyl-CoA + NAD+ <=> 3-Oxododecanoyl-CoA + NADH + H+ (R04741, EC 1.1.1.35). Catalysed by 3-hydroxyacyl-CoA dehydrogenase / enoyl-CoA hydratase / 3-hydroxybutyryl-CoA epimerase: fadJ.
Step 12: 3-Oxododecanoyl-CoA <=> Decanoyl-CoA + Acetyl-CoA. Decanoyl-CoA + Acetyl-CoA <=> CoA + 3-Oxododecanoyl-CoA (R04742, EC 2.3.1.16). Catalysed by acetyl-CoA acyltransferase: fadA1.
Step 13: Decanoyl-CoA => trans-Dec-2-enoyl-CoA. Decanoyl-CoA + FAD <=> trans-Dec-2-enoyl-CoA + FADH2 (R04754, EC 1.3.3.6, 1.3.8.7, 1.3.8.8). Catalysed by acyl-CoA oxidase: acrC3; acyl-CoA dehydrogenase: mmgC3, bbsG, acdA3, acdA4; long-chain-acyl-CoA dehydrogenase: mmgC5.
Step 14: trans-Dec-2-enoyl-CoA <=> (S)-Hydroxydecanoyl-CoA. (S)-Hydroxydecanoyl-CoA <=> trans-Dec-2-enoyl-CoA + H2O (R04744, EC 4.2.1.17). Catalysed by enoyl-CoA hydratase: EYD13_15670; 3-hydroxyacyl-CoA dehydrogenase / enoyl-CoA hydratase / 3-hydroxybutyryl-CoA epimerase: fadJ.
Step 15: (S)-Hydroxydecanoyl-CoA <=> 3-Oxodecanoyl-CoA. Reaction R04743. No gene is listed for this step.
Step 16: 3-Oxodecanoyl-CoA <=> Octanoyl-CoA + Acetyl-CoA. Octanoyl-CoA + Acetyl-CoA <=> CoA + 3-Oxodecanoyl-CoA (R03778, EC 2.3.1.16). Catalysed by acetyl-CoA acyltransferase: fadA1.
Step 17: Octanoyl-CoA => trans-Oct-2-enoyl-CoA. Octanoyl-CoA + FAD <=> trans-Oct-2-enoyl-CoA + FADH2 (R03777, EC 1.3.3.6, 1.3.8.7, 1.3.8.8). Catalysed by acyl-CoA oxidase: acrC3; acyl-CoA dehydrogenase: mmgC3, bbsG, acdA3, acdA4; long-chain-acyl-CoA dehydrogenase: mmgC5.
Step 18: trans-Oct-2-enoyl-CoA <=> (S)-3-Hydroxyoctanoyl-CoA. (S)-3-Hydroxyoctanoyl-CoA <=> trans-Oct-2-enoyl-CoA + H2O (R04746, EC 4.2.1.17). Catalysed by enoyl-CoA hydratase: EYD13_15670; 3-hydroxyacyl-CoA dehydrogenase / enoyl-CoA hydratase / 3-hydroxybutyryl-CoA epimerase: fadJ.
Step 19: (S)-3-Hydroxyoctanoyl-CoA <=> 3-Oxooctanoyl-CoA. (S)-3-Hydroxyoctanoyl-CoA + NAD+ <=> 3-Oxooctanoyl-CoA + NADH + H+ (R04745, EC 1.1.1.35). Catalysed by 3-hydroxyacyl-CoA dehydrogenase / enoyl-CoA hydratase / 3-hydroxybutyryl-CoA epimerase: fadJ.
Step 20: 3-Oxooctanoyl-CoA <=> Hexanoyl-CoA + Acetyl-CoA. Hexanoyl-CoA + Acetyl-CoA <=> CoA + 3-Oxooctanoyl-CoA (R04747, EC 2.3.1.16). Catalysed by acetyl-CoA acyltransferase: fadA1.
Step 21: Hexanoyl-CoA => trans-Hex-2-enoyl-CoA. Hexanoyl-CoA + FAD <=> trans-Hex-2-enoyl-CoA + FADH2 (R04751, EC 1.3.3.6, 1.3.8.7, 1.3.8.8). Catalysed by acyl-CoA oxidase: acrC3; acyl-CoA dehydrogenase: mmgC3, bbsG, acdA3, acdA4; long-chain-acyl-CoA dehydrogenase: mmgC5.
Step 22: trans-Hex-2-enoyl-CoA <=> (S)-Hydroxyhexanoyl-CoA. (S)-Hydroxyhexanoyl-CoA <=> trans-Hex-2-enoyl-CoA + H2O (R04749, EC 4.2.1.17). Catalysed by enoyl-CoA hydratase: EYD13_15670; 3-hydroxyacyl-CoA dehydrogenase / enoyl-CoA hydratase / 3-hydroxybutyryl-CoA epimerase: fadJ.
Step 23: (S)-Hydroxyhexanoyl-CoA <=> 3-Oxohexanoyl-CoA. (S)-Hydroxyhexanoyl-CoA + NAD+ <=> 3-Oxohexanoyl-CoA + NADH + H+ (R04748, EC 1.1.1.35). Catalysed by 3-hydroxyacyl-CoA dehydrogenase / enoyl-CoA hydratase / 3-hydroxybutyryl-CoA epimerase: fadJ.
Step 24: 3-Oxohexanoyl-CoA <=> Butanoyl-CoA + Acetyl-CoA. Acetyl-CoA + Butanoyl-CoA <=> CoA + 3-Oxohexanoyl-CoA (R01177, EC 2.3.1.16, 2.3.1.9). Catalysed by acetyl-CoA C-acetyltransferase: EYD13_15745, fadA2 (EYD13_16800), fadA3 (EYD13_17680), fadI (EYD13_21605), fadA1.
Step 25: Butanoyl-CoA => Crotonoyl-CoA. Butanoyl-CoA + FAD <=> FADH2 + Crotonoyl-CoA (R01175, EC 1.3.3.6, 1.3.8.7). Catalysed by acyl-CoA oxidase: acrC3; acyl-CoA dehydrogenase: mmgC3, bbsG, acdA3, acdA4.
Step 26: Crotonoyl-CoA <=> (S)-3-Hydroxybutanoyl-CoA. (S)-3-Hydroxybutanoyl-CoA <=> Crotonoyl-CoA + H2O (R03026, EC 4.2.1.17). Catalysed by enoyl-CoA hydratase: EYD13_15670; 3-hydroxyacyl-CoA dehydrogenase / enoyl-CoA hydratase / 3-hydroxybutyryl-CoA epimerase: fadJ.
Step 27: (S)-3-Hydroxybutanoyl-CoA <=> Acetoacetyl-CoA. (S)-3-Hydroxybutanoyl-CoA + NAD+ <=> Acetoacetyl-CoA + NADH + H+ (R01975, EC 1.1.1.35). Catalysed by 3-hydroxyacyl-CoA dehydrogenase / enoyl-CoA hydratase / 3-hydroxybutyryl-CoA epimerase: fadJ.
Step 28: Acetoacetyl-CoA <=> Acetyl-CoA. 2 Acetyl-CoA <=> CoA + Acetoacetyl-CoA (R00238, EC 2.3.1.16, 2.3.1.9). Catalysed by acetyl-CoA C-acetyltransferase: EYD13_15745, fadA2, fadA3, fadI, fadA1.

Further reactions:
* Hexadecanoic acid <=> Palmitoyl-CoA. ATP + Hexadecanoic acid + CoA <=> AMP + Palmitoyl-CoA + Diphosphate (R01280, EC 6.2.1.3). Catalysed by long-chain-fatty-acid---CoA ligase: lcfB1 (EYD13_01635), fadD (EYD13_03385), yhfT (EYD13_12065), EYD13_13885.
* (S)-3-Hydroxybutanoyl-CoA <=> (R)-3-Hydroxybutanoyl-CoA (R03276, EC 5.1.2.3). Catalysed by 3-hydroxyacyl-CoA dehydrogenase / enoyl-CoA hydratase / 3-hydroxybutyryl-CoA epimerase: fadJ.
* Glutaryl-CoA => Crotonoyl-CoA. Glutaryl-CoA + FAD <=> FADH2 + Crotonoyl-CoA + CO2 (R02487, EC 1.3.8.6). Catalysed by glutaryl-CoA dehydrogenase: mmgC1 (EYD13_04670).
* Primary alcohol <=> Aldehyde. Primary alcohol + NAD+ <=> Aldehyde + NADH + H+ (R00623, EC 1.1.1.1). Catalysed by alcohol dehydrogenase, propanol-preferring: adh1 (EYD13_12795), adh2 (EYD13_12880).
* Aldehyde <=> Fatty acid. Aldehyde + NAD+ + H2O <=> Fatty acid + NADH + H+ (R00631, EC 1.2.1.3). Catalysed by aldehyde dehydrogenase (NAD+): aldA (EYD13_03095).
* Oxidized rubredoxin => Reduced rubredoxin. 2 Reduced rubredoxin + NAD+ + H+ <=> 2 Oxidized rubredoxin + NADH (R02000, EC 1.18.1.3). Catalysed by 3-phenylpropionate/trans-cinnamate dioxygenase ferredoxin reductase component: thcD1 (EYD13_07995).

Compounds on the reference map, across all species:
CoA; Acetyl-CoA; Aldehyde; Butanoyl-CoA; Palmitoyl-CoA; Fatty acid; Primary alcohol; Acyl-carrier protein; Hexadecanoic acid; Acetoacetyl-CoA; Reduced rubredoxin; Oxidized rubredoxin; Glutarate; Hexadecanal; Glutaryl-CoA; Long-chain fatty acid; 1-Hexadecanol; Crotonoyl-CoA; (S)-3-Hydroxybutanoyl-CoA; Alkane; Lauroyl-CoA; Octanoyl-CoA; Tetradecanoyl-CoA; L-Palmitoylcarnitine; 2-trans-Dodecenoyl-CoA; omega-Hydroxy fatty acid; (R)-3-Hydroxybutanoyl-CoA; alpha-Hydroxy fatty acid; (S)-3-Hydroxyhexadecanoyl-CoA; 3-Oxopalmitoyl-CoA; (S)-3-Hydroxytetradecanoyl-CoA; 3-Oxotetradecanoyl-CoA; (S)-3-Hydroxydodecanoyl-CoA; 3-Oxododecanoyl-CoA; (S)-Hydroxydecanoyl-CoA; 3-Oxodecanoyl-CoA; (S)-3-Hydroxyoctanoyl-CoA; 3-Oxooctanoyl-CoA; (S)-Hydroxyhexanoyl-CoA; 3-Oxohexanoyl-CoA; Hexanoyl-CoA; trans-Hex-2-enoyl-CoA; trans-Hexadec-2-enoyl-CoA; trans-Tetradec-2-enoyl-CoA; Decanoyl-CoA; trans-Dec-2-enoyl-CoA; trans-Oct-2-enoyl-CoA; trans,cis-Lauro-2,6-dienoyl-CoA; cis,cis-3,6-Dodecadienoyl-CoA; Long-chain acyl-[acyl-carrier protein]

Modules complete in this genome:
* beta-Oxidation, acyl-CoA synthesis (M00086)
* beta-Oxidation (M00087)

Related pathways:
* Citrate cycle (TCA cycle); Fatty acid biosynthesis; Glycerolipid metabolism; Glyoxylate and dicarboxylate metabolism; Butanoate metabolism
